Malonyl-CoA biosynthesis in Altererythrobacter epoxidivorans

Class: Lipid metabolism. Proteins placed by automatic annotation (unreviewed entries).

Sub-pathway: malonyl-CoA from acetyl-CoA
Step 1 of 1: biotin carboxylase (EC 6.3.4.14). Genes: AMC99_00646 (A0A0M4LTA8)
  N(6)-biotinyl-L-lysyl-[protein] + hydrogencarbonate + ATP = N(6)-carboxybiotinyl-L-lysyl-[protein] + ADP + phosphate + H(+) [RHEA:13501]
Step 1 of 1: acetyl-CoA carboxytransferase (EC 2.1.3.15). Genes: accA (AMC99_00935, A0A0M4MUY6), accD (AMC99_01444, A0A0M5L560)
  N(6)-carboxybiotinyl-L-lysyl-[protein] + acetyl-CoA = N(6)-biotinyl-L-lysyl-[protein] + malonyl-CoA [RHEA:54728]
